# Protein modification > lipidation > glycophosphatidylinositol (GPI) anchor addition > GPI pre-assembly > phosphodiesterase (PIG-O)

Organism: Cenchrus purpureus
Source: MapMan bin assignment (PLAZA 5.0)

Genes assigned to this bin (2):
- GWHGAORA033162
- GWHGAORA041804

Identifier: 18.3.4.1.8
Parent bin: Protein modification > lipidation > glycophosphatidylinositol (GPI) anchor addition > GPI pre-assembly
